Pathway: Carotenoid biosynthesis - Gemmatirosa kalamazoonensis
KEGG pathway gba00906
Organism: Gemmatirosa kalamazoonensis (Prokaryotes > Bacteria > Gemmatimonadota > Gemmatirosa)
Genes are placed on KEGG's reference pathway by orthology. The organism may not use every step.
Class: Metabolism > Metabolism of terpenoids and polyketides

## Lycopene biosynthesis, geranylgeranyl-PP => lycopene (module M00097, complete in this genome)
(1) Geranylgeranyl diphosphate => Prephytoene diphosphate. 2 Geranylgeranyl diphosphate <=> Diphosphate + Prephytoene diphosphate (R02065, EC 2.5.1.32). Catalysed by 15-cis-phytoene synthase: J421_1840.
(2) Prephytoene diphosphate => 15-cis-Phytoene. Prephytoene diphosphate <=> Diphosphate + 15-cis-Phytoene (R04218, EC 2.5.1.32). Catalysed by 15-cis-phytoene synthase: J421_1840.
(3) 15-cis-Phytoene => 15,9'-dicis-Phytofluene. Reaction R09653. No gene is listed for this step.
(4) 15,9'-dicis-Phytofluene => 9,15,9'-tricis-zeta-Carotene. Reaction R09654. No gene is listed for this step.
(5) 9,15,9'-tricis-zeta-Carotene => 9,9'-dicis-zeta-Carotene. Reaction R09655. No gene is listed for this step.
(6) 9,9'-dicis-zeta-Carotene => 7,9,9'-tricis-Neurosporene. Reaction R09656. No gene is listed for this step.
(7) 7,9,9'-tricis-Neurosporene => 7,9,7',9'-tetracis-Lycopene. Reaction R09658. No gene is listed for this step.
(8) 7,9,7',9'-tetracis-Lycopene => Lycopene. Reaction R07512. No gene is listed for this step.
(9) From the product of step 2: 15-cis-Phytoene => all-trans-Phytofluene. 15-cis-Phytoene + Acceptor <=> all-trans-Phytofluene + Reduced acceptor (R09692, EC 1.3.99.28, 1.3.99.29, 1.3.99.31). Catalysed by phytoene desaturase: J421_1843.
(10) all-trans-Phytofluene => all-trans-zeta-Carotene. all-trans-Phytofluene + Acceptor <=> all-trans-zeta-Carotene + Reduced acceptor (R04787, EC 1.3.99.28, 1.3.99.29, 1.3.99.31). Catalysed by phytoene desaturase: J421_1843.
(11) all-trans-zeta-Carotene => all-trans-Neurosporene. all-trans-zeta-Carotene + Reduced acceptor + Oxygen <=> all-trans-Neurosporene + 2 H2O + Acceptor (R04798, EC 1.3.99.26, 1.3.99.28, 1.3.99.31). Catalysed by phytoene desaturase: J421_1843.
(12) all-trans-Neurosporene => Lycopene. all-trans-Neurosporene + Reduced acceptor + Oxygen <=> Lycopene + Acceptor + 2 H2O (R04800, EC 1.3.99.26, 1.3.99.31). Catalysed by phytoene desaturase: J421_1843.

## Further reactions
Prephytoene diphosphate => 15-cis-Phytoene. Prephytoene diphosphate <=> all-trans-Phytoene + Diphosphate (R07270, EC 2.5.1.32). Catalysed by 15-cis-phytoene synthase: J421_1840.

## Modules complete in this genome
Lycopene biosynthesis, geranylgeranyl-PP => lycopene (M00097)
